Pathway: Starch and sucrose metabolism - Comamonas endophytica
KEGG pathway cenp00500
Organism: Comamonas endophytica (Prokaryotes > Bacteria > Betaproteobacteria > Comamonas)
Derived from the reference map by orthology, which does not show that the pathway is active here.
Class: Metabolism > Carbohydrate metabolism

## Reactions
- D-Glucose 1-phosphate => UDP-glucose. UTP + D-Glucose 1-phosphate <=> Diphosphate + UDP-glucose (R00289, EC 2.7.7.9). Catalysed by UTP--glucose-1-phosphate uridylyltransferase: galU (M9799_12910).
- D-Glucose 6-phosphate <=> D-Fructose 6-phosphate (R00771, EC 5.3.1.9). Catalysed by glucose-6-phosphate isomerase: pgi (M9799_05810).
- UDP-glucose + D-Glucose 6-phosphate => alpha,alpha'-Trehalose 6-phosphate. UDP-glucose + alpha-D-Glucose 6-phosphate <=> UDP + alpha,alpha'-Trehalose 6-phosphate (R02737, EC 2.4.1.15). Catalysed by trehalose 6-phosphate synthase: M9799_17810.
- alpha,alpha'-Trehalose 6-phosphate => alpha,alpha-Trehalose. alpha,alpha'-Trehalose 6-phosphate + H2O <=> alpha,alpha-Trehalose + Orthophosphate (R02778, EC 3.1.3.12). Catalysed by trehalose 6-phosphate phosphatase: otsB (M9799_17785).
- Cellobiose => D-Glucose. Cellobiose + H2O <=> 2 D-Glucose (R00306, EC 3.2.1.21). Catalysed by beta-glucosidase: M9799_01050.
- Cellodextrin => Cellobiose + D-Glucose. Cellodextrin + (n-2) H2O <=> (n-2) D-Glucose + Cellobiose (R02887, EC 3.2.1.21). Catalysed by beta-glucosidase: M9799_01050.
- beta-D-Glucoside => D-Glucose. beta-D-Glucoside + H2O <=> D-Glucose + ROH (R03527, EC 3.2.1.21). Catalysed by beta-glucosidase: M9799_01050.
